A KEGG organism pathway
Organism: Neodiprion lecontei (redheaded pine sawfly) (Eukaryotes > Animals > Insects > Hymenoptera)
The steps and any description are KEGG's general ones. This genome's genes are matched to them by orthology.

Reactions
  [Protein]-L-serine + UDP-N-acetyl-D-galactosamine => Tn antigen. UDP-N-acetyl-D-galactosamine + [Protein]-L-serine <=> UDP + Tn antigen (R05907, EC 2.4.1.41). Catalysed by polypeptide N-acetylgalactosaminyltransferase: 107222236, Pgant5 (107223594), 107223596, Pgant7 (107216633), Pgant9 (107219802), Pgant35A (107219834), Pgant2 (107223649).
  Tn antigen => Thomsen-Friedenreich antigen. UDP-D-galactose + Tn antigen <=> UDP + Thomsen-Friedenreich antigen (R05908, EC 2.4.1.122). Catalysed by glycoprotein-N-acetylgalactosamine 3-beta-galactosyltransferase: C1GalTA (107221278), 107218085.

The pathway described above: Mucin type O-glycan biosynthesis - Neodiprion lecontei (redheaded pine sawfly)
KEGG pathway nlo00512
Class: Metabolism > Glycan biosynthesis and metabolism
